One subsystem of Gut microbiome atlas model msp_0820, a genome-scale metabolic model of unclassified Lachnoclostridium (metagenomic species pangenome msp_0820): 12 reactions.
The model file names no subsystems; reactions are grouped by the subsystem or pathway that their identifiers have in BiGG, VMH, KEGG or MetaCyc, so a group may be only a fragment of its pathway.

reaction | equation | compartment | EC | gene rule | PMID
rxn00735 | NADH + CO2 + 2-Oxobutyrate <=> NAD + D-erythro-3-Methylmalate | cytosol | 1.1.1.85 | - | -
rxn02751 | H2O + Citraconate <=> D-erythro-3-Methylmalate | cytosol | - | - | -
3-Carboxy-3-hydroxy-4-methylpentanoate 3-methyl-2-oxobutanoate-lyase | H2O + Acetyl-CoA + 3-Methyl-2-oxobutanoate => CoA + H+ + 2-Isopropylmalate | cytosol | 2.3.3.13, 4.1.3.12 | - | -
2-Isopropylmalate hydro-lyase | 2-Isopropylmalate <=> H2O + 2-Isopropylmaleate | cytosol | 4.2.1.33 | - | -
3-Isopropylmalate hydro-lyase | 3-Isopropylmalate <=> H2O + 2-Isopropylmaleate | cytosol | 4.2.1.33 | - | -
(R)-2-Methylmalate hydro-lyase | D-Citramalate <=> H2O + Citraconate | cytosol | 4.2.1.35 | - | -
3-Isopropylmalate:NAD+ oxidoreductase | NAD + 3-Isopropylmalate <=> NADH + H+ + 2-isopropyl-3-oxosuccinate | cytosol | 1.1.1.85 | - | -
(R)-2,3-Dihydroxy-3-methylbutanoate:NADP+ oxidoreductase | NADPH + H+ + 2-Oxo-3-hydroxyisovalerate => NADP + 2,3-Dihydroxy-isovalerate | cytosol | 1.1.1.86 | - | -
2-aceto-2-hydroxybutanoate synthase | Pyruvate + H+ + 2-Oxobutyrate => CO2 + 2-Aceto-2-hydroxybutanoate | cytosol | 4.1.3.18 | - | -
(S)-2-Aceto-2-hydroxybutanoate:NADP+ oxidoreductase (isomerizing) | 2-Aceto-2-hydroxybutanoate <=> (R)-3-Hydroxy-3-methyl-2-oxopentanoate | cytosol | 1.1.1.86, 5.4.99.3 | - | -
(R)-2,3-Dihydroxy-3-methylpentanoate:NADP+ oxidoreductase | NADPH + H+ + (R)-3-Hydroxy-3-methyl-2-oxopentanoate => NADP + 2,3-Dihydroxy-3-methylvalerate | cytosol | 1.1.1.86 | - | -
(R)-2,3-Dihydroxy-3-methylpentanoate hydro-lyase | 2,3-Dihydroxy-3-methylvalerate => H2O + 3MOP | cytosol | 4.2.1.9 | - | -

Subsystem: Valine, leucine and isoleucine biosynthesis